# Lus10038779.g targets

Organism: Linum usitatissimum
Source: PlantRegMap
Method: promoter motif matches that lie in conserved elements or pass the FunTFBS conservation filter

Targets with a functional binding site (FunTFBS) (14):
Lus10005834.g, Lus10000498.g, Lus10039560.g, Lus10032999.g, Lus10038198.g, Lus10015896.g, Lus10010033.g, Lus10016287.g, Lus10020522.g, Lus10022816.g, Lus10037021.g, Lus10023329.g, Lus10013561.g, Lus10007687.g
